# Carbon fixation in photosynthetic organisms - Azospirillum doebereinerae
KEGG pathway adj00710
Organism: Azospirillum doebereinerae (Prokaryotes > Bacteria > Alphaproteobacteria > Azospirillum)
Genes are placed on KEGG's reference pathway by orthology. The organism may not use every step.
Class: Metabolism > Energy metabolism

CAM (Crassulacean acid metabolism), dark (module M00168, complete in this genome):
1) Phosphoenolpyruvate + CO2 => Oxaloacetate. Orthophosphate + Oxaloacetate <=> H2O + Phosphoenolpyruvate + CO2 (R00345, EC 4.1.1.31). Catalysed by phosphoenolpyruvate carboxylase: ppc (ACIU1J_20890).
2) Oxaloacetate => (S)-Malate. (S)-Malate + NAD+ <=> Oxaloacetate + NADH + H+ (R00342, EC 1.1.1.37). Catalysed by malate dehydrogenase: mdh (ACIU1J_00250).

CAM (Crassulacean acid metabolism), light (module M00169, complete in this genome):
1) (S)-Malate <=> Pyruvate + CO2. (S)-Malate + NADP+ <=> Pyruvate + CO2 + NADPH + H+ (R00216, EC 1.1.1.40). Catalysed by malate dehydrogenase (oxaloacetate-decarboxylating)(NADP+): ACIU1J_15900.
2) Pyruvate => Phosphoenolpyruvate. ATP + Pyruvate + Orthophosphate <=> AMP + Phosphoenolpyruvate + Diphosphate (R00206, EC 2.7.9.1). Catalysed by pyruvate, orthophosphate dikinase: ppdK (ACIU1J_10305), ACIU1J_18400.

Reductive pentose phosphate cycle (Calvin cycle) (module M00165, partly present):
1) CO2 + D-Ribulose 1,5-bisphosphate => 3-Phospho-D-glycerate. Reaction R00024. No gene is listed for this step.
2) 3-Phospho-D-glycerate => 3-Phospho-D-glyceroyl phosphate. ATP + 3-Phospho-D-glycerate <=> ADP + 3-Phospho-D-glyceroyl phosphate (R01512, EC 2.7.2.3). Catalysed by phosphoglycerate kinase: ACIU1J_07650, ACIU1J_27150.
3) 3-Phospho-D-glyceroyl phosphate => D-Glyceraldehyde 3-phosphate. D-Glyceraldehyde 3-phosphate + Orthophosphate + NAD+ <=> 3-Phospho-D-glyceroyl phosphate + NADH + H+ (R01061, EC 1.2.1.12). Catalysed by glyceraldehyde 3-phosphate dehydrogenase (phosphorylating): gap (ACIU1J_02610), gap (ACIU1J_27145).
4) D-Glyceraldehyde 3-phosphate <=> Glycerone phosphate (R01015, EC 5.3.1.1). Catalysed by triosephosphate isomerase (TIM): tpiA (ACIU1J_14505).
5) D-Glyceraldehyde 3-phosphate + Glycerone phosphate => D-Fructose 1,6-bisphosphate. D-Fructose 1,6-bisphosphate <=> Glycerone phosphate + D-Glyceraldehyde 3-phosphate (R01068, EC 4.1.2.13). Catalysed by fructose-bisphosphate aldolase, class I: ACIU1J_02575.
6) D-Fructose 1,6-bisphosphate => D-Fructose 6-phosphate. D-Fructose 1,6-bisphosphate + H2O <=> D-Fructose 6-phosphate + Orthophosphate (R00762, EC 3.1.3.11). Catalysed by fructose-1,6-bisphosphatase II / sedoheptulose-1,7-bisphosphatase: glpX (ACIU1J_19045).
7) D-Fructose 6-phosphate + D-Glyceraldehyde 3-phosphate <=> D-Erythrose 4-phosphate + D-Xylulose 5-phosphate (R01067, EC 2.2.1.1). Catalysed by transketolase: tkt (ACIU1J_02615), tkt (ACIU1J_25725), ACIU1J_25760, ACIU1J_25765.
8) D-Erythrose 4-phosphate + Glycerone phosphate => Sedoheptulose 1,7-bisphosphate. Sedoheptulose 1,7-bisphosphate <=> Glycerone phosphate + D-Erythrose 4-phosphate (R01829, EC 4.1.2.13). Catalysed by fructose-bisphosphate aldolase, class I: ACIU1J_02575.
9) From the product of step 7: D-Erythrose 4-phosphate + D-Fructose 6-phosphate => Sedoheptulose 7-phosphate + D-Glyceraldehyde 3-phosphate. Sedoheptulose 7-phosphate + D-Glyceraldehyde 3-phosphate <=> D-Erythrose 4-phosphate + D-Fructose 6-phosphate (R08575, EC 2.2.1.2). Catalysed by transaldolase: fsa (ACIU1J_00510).
10) From the product of step 8: Sedoheptulose 1,7-bisphosphate => Sedoheptulose 7-phosphate. Sedoheptulose 1,7-bisphosphate + H2O <=> Sedoheptulose 7-phosphate + Orthophosphate (R01845, EC 3.1.3.11, 3.1.3.37). Catalysed by fructose-1,6-bisphosphatase II / sedoheptulose-1,7-bisphosphatase: glpX.
11) Sedoheptulose 7-phosphate + D-Glyceraldehyde 3-phosphate <=> D-Ribose 5-phosphate + D-Xylulose 5-phosphate (R01641, EC 2.2.1.1). Catalysed by transketolase: tkt, ACIU1J_25760, ACIU1J_25765.
12) D-Ribose 5-phosphate <=> D-Ribulose 5-phosphate (R01056, EC 5.3.1.6). Catalysed by ribose 5-phosphate isomerase B: rpiB (ACIU1J_06915).
13) From the product of step 11: D-Xylulose 5-phosphate => D-Ribulose 5-phosphate. D-Ribulose 5-phosphate <=> D-Xylulose 5-phosphate (R01529, EC 5.1.3.1). Catalysed by ribulose-phosphate 3-epimerase: rpe (ACIU1J_03025).
14) D-Ribulose 5-phosphate => D-Ribulose 1,5-bisphosphate. Reaction R01523. No gene is listed for this step.

Modules complete in this genome:
  CAM (Crassulacean acid metabolism), dark (M00168)
  CAM (Crassulacean acid metabolism), light (M00169)
